Organism: Trabulsiella guamensis ATCC 49490. Proteins placed by automatic annotation (unreviewed entries).

Member: tRNA (guanine(46)-N(7))-methyltransferase (EC 2.1.1.33). Genes: trmB (GTGU_02868, A0A085A5I7)
  guanosine(46) in tRNA + S-adenosyl-L-methionine = N(7)-methylguanosine(46) in tRNA + S-adenosyl-L-homocysteine [RHEA:42708]

Pathway: N(7)-methylguanine-tRNA biosynthesis (trna modification) in Trabulsiella guamensis ATCC 49490.
